# Prpf6
Organism: Rattus norvegicus (translated from human by orthology)
Identifier: A0A8I6AW80

Regulation collected from pathway and interaction resources:
- Atr acts on Prpf6 [SPIKE; PMID 17478428]
- Signalling regulators without a cited paper, each acts on Prpf6: A6J4J4 [SPIKE]
- Binding partners, no direction known: A0A0G2JSI8 [CancerCellMap, HPRD, SPIKE; PMID 12039962, 16713569]; A0A8I6GLQ3 [HINT, IntAct, Lit-BM-17; PMID 16723661, 28781166, 30315277, 30975767, 33961781, 38658629, 38778104, 22365833]; A6HGR5 [HINT, IntAct, Lit-BM-17; PMID 10788320, 16723661, 26912367, 28781166, 30315277, 30975767, 35271311, 38467876, 38467877, 38658629, 38778104, 27173435]; A6K5G5 [HINT, IntAct, Lit-BM-17; PMID 16723661, 28781166, 30315277, 30975767, 33961781, 38658629, 38778104, 28514442]; Cd2bp2 [HINT, HPRD, IntAct, Lit-BM-17, SPIKE; PMID 10788320, 15840814, 17353931, 33961781, 34133714, 35271311, 38467876, 38467877, 22365833, 27173435, 17145710]; Eftud2 [HINT, IntAct, Lit-BM-17; PMID 10788320, 16723661, 33961781, 35271311, 27173435]; Ik [IntAct, Lit-BM-17; PMID 22365833]; Prpf3 [HINT, IntAct; PMID 16723661, 28781166, 33961781]; Prpf6 [HINT, HPRD, Lit-BM-17; PMID 10848612, 16723661, 12039962]; Rnps1 [HINT, IntAct, SPIKE; PMID 17353931, 26496610, 17145710]; Sart1 [HINT, IntAct, Lit-BM-17; PMID 16723661, 28781166, 30315277, 30975767, 33961781, 38658629, 38778104]; Smarca2 [HPRD, SPIKE; PMID 16341228, 17145710]; Snrnp200 [HINT, IntAct, Lit-BM-17; PMID 10788320, 16723661, 26912367, 30975767, 38658629, 38778104, 27173435]; Snrnp40 [HINT, IntAct, SPIKE; PMID 10788320, 17353931, 33961781, 35271311, 17145710]; Snrpb [HINT, IntAct, SPIKE; PMID 17353931, 33961781, 35271311, 17145710]; Txnl4b [HPRD, Lit-BM-17; PMID 15161931]